A KEGG organism pathway
Organism: Roseinatronobacter bogoriensis subsp. barguzinensis (Prokaryotes > Bacteria > Alphaproteobacteria > Roseinatronobacter)
Derived from the reference map by orthology, which does not show that the pathway is active here.

## Genes
  BG454_10050: 30S ribosomal protein S1 [K02945]
  rpsB (BG454_11455): 30S ribosomal protein S2 [K02967]
  BG454_04490: 30S ribosomal protein S3 [K02982]
  BG454_15530: 30S ribosomal protein S4 [K02986]
  BG454_04545: 30S ribosomal protein S5 [K02988]
  BG454_11795: 30S ribosomal protein S6 [K02990]
  BG454_04440: 30S ribosomal protein S7 [K02992]
  BG454_04530: 30S ribosomal protein S8 [K02994]
  BG454_12235: 30S ribosomal protein S9 [K02996]
  BG454_04455: 30S ribosomal protein S10 [K02946]
  BG454_04570: 30S ribosomal protein S11 [K02948]
  BG454_04435: 30S ribosomal protein S12 [K02950]
  BG454_04565: 30S ribosomal protein S13 [K02952]
  BG454_04525: 30S ribosomal protein S14 [K02954]
  BG454_00135: 30S ribosomal protein S15 [K02956]
  BG454_07895: 30S ribosomal protein S16 [K02959]
  BG454_04505: 30S ribosomal protein S17 [K02961]
  rpsR (BG454_11800): 30S ribosomal protein S18 [K02963]
  BG454_04480: 30S ribosomal protein S19 [K02965]
  BG454_18670: 30S ribosomal protein S20 [K02968]
  rpsU (BG454_08865): 30S ribosomal protein S21 [K02970]
  BG454_09930: 50S ribosomal protein L1 [K02863]
  BG454_04475: 50S ribosomal protein L2 [K02886]
  BG454_04460: 50S ribosomal protein L3 [K02906]
  BG454_04465: 50S ribosomal protein L4 [K02926]
  BG454_04520: 50S ribosomal protein L5 [K02931]
  BG454_04535: 50S ribosomal protein L6 [K02933]
  BG454_04410: 50S ribosomal protein L7/L12 [K02935]
  BG454_11805: 50S ribosomal protein L9 [K02939]
  BG454_04405: 50S ribosomal protein L10 [K02864]
  rplK (BG454_09925): 50S ribosomal protein L11 [K02867]
  BG454_12240: 50S ribosomal protein L13 [K02871]
  BG454_04510: 50S ribosomal protein L14 [K02874]
  BG454_04555: 50S ribosomal protein L15 [K02876]
  BG454_04495: 50S ribosomal protein L16 [K02878]
  BG454_04580: 50S ribosomal protein L17 [K02879]
  BG454_04540: 50S ribosomal protein L18 [K02881]
  BG454_01995: 50S ribosomal protein L19 [K02884]
  BG454_02000: 50S ribosomal protein L20 [K02887]
  rplU (BG454_13435): 50S ribosomal protein L21 [K02888]
  BG454_04485: 50S ribosomal protein L22 [K02890]
  BG454_04470: 50S ribosomal protein L23 [K02892]
  BG454_04515: 50S ribosomal protein L24 [K02895]
  BG454_11045: 50S ribosomal protein L25 [K02897]
  BG454_13430: 50S ribosomal protein L27 [K02899]
  BG454_00175: 50S ribosomal protein L28 [K02902]
  BG454_04500: 50S ribosomal protein L29 [K02904]
  BG454_04550: 50S ribosomal protein L30 [K02907]
  BG454_01990: 50S ribosomal protein L31 [K02909]
  BG454_12680: 50S ribosomal protein L32 [K02911]
  rpmG (BG454_13380): 50S ribosomal protein L33 [K02913]
  BG454_04655: 50S ribosomal protein L34 [K02914]
  BG454_02005: 50S ribosomal protein L35 [K02916]
  BG454_02725: 50S ribosomal protein L36 [K02919]
  BG454_18545: 16S ribosomal RNA [K01977]
  BG454_06345: 16S ribosomal RNA [K01977]
  BG454_01230: 16S ribosomal RNA [K01977]
  BG454_06365: 23S ribosomal RNA [K01980]
  BG454_01210: 23S ribosomal RNA [K01980]
  BG454_18525: 23S ribosomal RNA [K01980]
  rrf (BG454_01205): 5S ribosomal RNA [K01985]
  rrf (BG454_18520): 5S ribosomal RNA [K01985]
  rrf (BG454_06370): 5S ribosomal RNA [K01985]

The pathway described above: Ribosome - Roseinatronobacter bogoriensis subsp. barguzinensis
KEGG pathway rbg03010
Class: Genetic Information Processing > Translation
